Glycerol degradation via glycerol kinase pathway in Oryzias javanicus

Class: Polyol metabolism. Proteins placed by automatic annotation (unreviewed entries).

Sub-pathway: sn-glycerol 3-phosphate from glycerol
Step 1 of 1: glycerol kinase (EC 2.7.1.30). Genes: OJAV_G00210150 (A0A437C7B6)
  glycerol + ATP = sn-glycerol 3-phosphate + ADP + H(+) [RHEA:21644]

Not placed at a step:
Other members. Genes: OJAV_G00015090 (A0A3S2PGL7), OJAV_G00167390 (A0A437CE31)
